# Protein biosynthesis > organelle machinery

Organism: Arabidopsis thaliana
Source: MapMan bin assignment (PLAZA 5.0)

Protein biosynthesis > organelle machinery > mitochondrial ribosome (70):
- AT1G07210 (Ribosomal protein S18)
- AT1G07830 (ribosomal protein L29 family protein)
- AT1G11630 (Tetratricopeptide repeat (TPR)-like superfamily protein)
- AT1G15810 (S15/NS1, RNA-binding protein)
- AT1G16740 (Ribosomal protein L20)
- AT1G24240 (Ribosomal protein L19 family protein)
- AT1G52370 (Ribosomal protein L22p/L17e family protein)
- AT1G64880 (Ribosomal protein S5 family protein)
- AT1G70190 (ribosomal protein L7/L12 domain-containing protein)
- AT1G77750 (Ribosomal protein S13/S18 family)
- AT1G80620 (S15/NS1, RNA-binding protein)
- AT2G03130 (Ribosomal protein L12/ ATP-dependent Clp protease adaptor protein ClpS family protein)
- AT2G07675 (Ribosomal protein S12/S23 family protein)
- AT2G07696 (Ribosomal protein S7p/S5e family protein)
- AT2G07715 (Nucleic acid-binding, OB-fold-like protein)
- AT2G07725 (Ribosomal L5P family protein)
- AT2G07734 (Alpha-L RNA-binding motif/Ribosomal protein S4 family protein)
- AT2G16930 (Ribosomal protein L27 family protein)
- AT2G18400 (ribosomal protein L6 family protein)
- AT2G20060 (Ribosomal protein L4/L1 family)
- AT2G41670 (P-loop containing nucleoside triphosphate hydrolases superfamily protein)
- AT2G42710 (Ribosomal protein L1p/L10e family)
- AT2G44065 (Ribosomal protein L2 family)
- AT3G01790 (Ribosomal protein L13 family protein)
- AT3G06040 (Ribosomal protein L12/ ATP-dependent Clp protease adaptor protein ClpS family protein)
- AT3G06320 (Ribosomal protein L33 family protein)
- AT3G12370 (Ribosomal protein L10 family protein)
- AT3G18760 (Translation elongation factor EF1B/ribosomal protein S6 family protein)
- AT3G18880 (Nucleic acid-binding, OB-fold-like protein)
- AT3G49080 (Ribosomal protein S5 domain 2-like superfamily protein)
- AT4G11630 (Ribosomal protein L19 family protein)
- AT4G28360 (Ribosomal protein L22p/L17e family protein)
- AT4G31460 (Ribosomal L28 family)
- AT4G36420 (Ribosomal protein L12 family protein)
- AT4G37660 (Ribosomal protein L12/ ATP-dependent Clp protease adaptor protein ClpS family protein)
- AT4G39880 (Ribosomal protein L23/L15e family protein)
- AT5G09770 (Ribosomal protein L17 family protein)
- AT5G11750 (Ribosomal protein L19 family protein)
- AT5G15220 (Ribosomal protein L27 family protein)
- AT5G18790 (Ribosomal protein L33 family protein)
- AT5G20180 (Ribosomal protein L36)
- AT5G23535 (KOW domain-containing protein)
- AT5G27820 (Ribosomal L18p/L5e family protein)
- AT5G46160 (Ribosomal protein L14p/L23e family protein)
- AT5G53070 (Ribosomal protein L9/RNase H1)
- AT5G55140 (ribosomal protein L30 family protein)
- AT5G56940 (Ribosomal protein S16 family protein)
- AT5G63300 (Ribosomal protein S21 family protein)
- AT5G64650 (Ribosomal protein L17 family protein)
- AT5G64670 (Ribosomal protein L18e/L15 superfamily protein)
- ATMG00290
- emb1129 (Nucleic acid-binding, OB-fold-like protein)
- EMB3136 (Ribosomal protein L10 family protein)
- EMB3137 (Ribosomal protein S13/S18 family)
- GHS1 (Ribosomal protein S21 family protein)
- HLL (Ribosomal protein L14p/L23e family protein)
- MRPL11 (mitochondrial ribosomal protein L11)
- NFD1 (Ribosomal protein L21)
- NFD3 (Ribosomal L18p/L5e family protein)
- PNM1 (Pentatricopeptide repeat (PPR) superfamily protein)
- PPR336 (pentatricopeptide repeat 336)
- rpl16 (ribosomal protein L16)
- rpl2 (ribosomal protein L2)
- RPL3P (ribosomal protein L3 plastid)
- RPS10 (ribosomal protein S10)
- RPS14 (mitochondrial ribosomal protein S14)
- RPS19 (ribosomal protein S19)
- RPS2
- rps3 (ribosomal protein S3)
- SSR16 (small subunit ribosomal protein 16)

Protein biosynthesis > organelle machinery > plastidial ribosome (72):
- rps16 (ribosomal protein S16)
- rps4 (ribosomal protein S4)
- rps15 (ribosomal protein S15)
- AT4G17560 (Ribosomal protein L19 family protein)
- rpl16 (ribosomal protein L16)
- EMB3126 (Ribosomal protein L1p/L10e family)
- EMB3137 (Ribosomal protein S13/S18 family)
- PRPS20 (chloroplast 30S ribosomal protein S20)
- rpl36 (ribosomal protein L36)
- AT5G14910 (Heavy metal transport/detoxification superfamily protein)
- rpl32 (ribosomal protein L32)
- RPL27 (ribosomal protein large subunit 27)
- PSRP2 (RNA-binding (RRM/RBD/RNP motifs) family protein)
- EMB3113 (Ribosomal protein S5 family protein)
- PRPL35 (Ribosomal protein L35)
- emb1688 (Minichromosome maintenance (MCM2/3/5) family protein)
- rpl33 (ribosomal protein L33)
- AT3G24506 (uncharacterized protein)
- PSRP3/1 (Ribosomal protein PSRP-3/Ycf65)
- rps3 (ribosomal protein S3)
- AT5G65220 (Ribosomal L29 family protein)
- AT3G13120 (Ribosomal protein S10p/S20e family protein)
- rpl23 (ribosomal protein L23)
- RPS9 (ribosomal protein S9)
- AT5G47190 (Ribosomal protein L19 family protein)
- PSRP5 (plastid-specific 50S ribosomal protein 5)
- RPL12-B (ribosomal protein L12-B)
- EMB3129 (GTP-binding family protein)
- rpl20 (ribosomal protein L20)
- emb2394 (Ribosomal protein L6 family)
- EMB3136 (Ribosomal protein L10 family protein)
- rps19
- rpl22 (ribosomal protein L22)
- AT5G63300 (Ribosomal protein S21 family protein)
- AT4G34730 (ribosome-binding factor A family protein)
- rps18 (ribosomal protein S18)
- AT4G01310 (Ribosomal L5P family protein)
- PRPL28 (Ribosomal L28 family)
- rps14
- RPL24 (Translation protein SH3-like family protein)
- RPL12-A (ribosomal protein L12-A)
- emb1473 (Ribosomal protein L13 family protein)
- RPL4 (ribosomal protein L4)
- rps11 (ribosomal protein S11)
- rps8 (ribosomal protein S8)
- AT1G64510 (Translation elongation factor EF1B/ribosomal protein S6 family protein)
- rps2 (ribosomal protein S2)
- AT1G29070 (Ribosomal protein L34)
- AT1G77750 (Ribosomal protein S13/S18 family)
- rpl2 (ribosomal protein L2)
- RPL15 (ribosomal protein L15)
- RPS17 (ribosomal protein S17)
- AT3G54210 (Ribosomal protein L17 family protein)
- AT2G17240 (arginine/serine-rich-like splicing factor)
- AT3G12370 (Ribosomal protein L10 family protein)
- RPS1 (ribosomal protein S1)
- PRPL11 (plastid ribosomal protein l11)
- rps7 (ribosomal protein S7)
- RPL12-C (ribosomal protein L12-C)
- GHS1 (Ribosomal protein S21 family protein)
- rpl14 (ribosomal protein L14)
- PSRP6 (plastid-specific 50S ribosomal protein 6)
- emb2184 (Ribosomal protein L31)
- PAC (pale cress protein (PAC))
- RPL21C (Ribosomal protein L21)
- AT1G67460 (Minichromosome maintenance (MCM2/3/5) family protein)
- PSRP3/2 (Ribosomal protein PSRP-3/Ycf65)
- RPL9 (ribosomal protein L9)
- PSRP4 (plastid-specific ribosomal protein 4)
- EMB3105 (Ribosomal L18p/L5e family protein)
- AT5G24490 (30S ribosomal protein)
- AT2G43030 (Ribosomal protein L3 family protein)

Protein biosynthesis > organelle machinery > translation initiation (7):
- AT4G11175 (Nucleic acid-binding, OB-fold-like protein)
- FUG1 (Translation initiation factor 2, small GTP-binding protein)
- pde194 (formyltransferase)
- AT4G30690 (Translation initiation factor 3 protein)
- AT1G34360 (translation initiation factor 3 (IF-3) family protein)
- AT2G24060 (Translation initiation factor 3 protein)
- AT4G11160 (Translation initiation factor 2, small GTP-binding protein)

Protein biosynthesis > organelle machinery > translation elongation (9):
AT4G02930, AT4G26310, emb2726, RABE1b, SCO1, AT2G45030, AT3G08740, AT4G11120, AT1G45332

Protein biosynthesis > organelle machinery > translation termination (7):
APG3 AT1G56350 AT2G47020 AT3G01800 HCF109 PrfB3 RRF

Protein biosynthesis > organelle machinery > peptide deformylation (2):
- PDF1A (peptide deformylase 1A)
- PDF1B (peptide deformylase 1B)

Identifier: 17.7
Parent bin: Protein biosynthesis
Child terms with annotated genes: Protein biosynthesis > organelle machinery > mitochondrial ribosome (70); Protein biosynthesis > organelle machinery > plastidial ribosome (72); Protein biosynthesis > organelle machinery > translation initiation (7); Protein biosynthesis > organelle machinery > translation elongation (9); Protein biosynthesis > organelle machinery > translation termination (7); Protein biosynthesis > organelle machinery > peptide deformylation (2)
